Pathway: Carbon fixation in photosynthetic organisms - Ectopseudomonas khazarica
KEGG pathway pkh00710
Organism: Ectopseudomonas khazarica (Prokaryotes > Bacteria > other Gammaproteobacteria > Ectopseudomonas)
Derived from the reference map by orthology, which does not show that the pathway is active here.
Only part of this genome's gene assignments is listed here.
Class: Metabolism > Energy metabolism

## Reductive pentose phosphate cycle (Calvin cycle) (module M00165, partly present)
1) CO2 + D-Ribulose 1,5-bisphosphate => 3-Phospho-D-glycerate. Reaction R00024.
2) 3-Phospho-D-glycerate => 3-Phospho-D-glyceroyl phosphate. ATP + 3-Phospho-D-glycerate <=> ADP + 3-Phospho-D-glyceroyl phosphate (R01512, EC 2.7.2.3). Catalysed by phosphoglycerate kinase: JLK41_02095.
3) 3-Phospho-D-glyceroyl phosphate => D-Glyceraldehyde 3-phosphate. D-Glyceraldehyde 3-phosphate + Orthophosphate + NAD+ <=> 3-Phospho-D-glyceroyl phosphate + NADH + H+ (R01061, EC 1.2.1.12). Catalysed by glyceraldehyde 3-phosphate dehydrogenase (phosphorylating): gap (JLK41_06810), gap (JLK41_07515), JLK41_08225.
4) D-Glyceraldehyde 3-phosphate <=> Glycerone phosphate (R01015, EC 5.3.1.1). Catalysed by triosephosphate isomerase (TIM): JLK41_20030.
5) D-Glyceraldehyde 3-phosphate + Glycerone phosphate => D-Fructose 1,6-bisphosphate. D-Fructose 1,6-bisphosphate <=> Glycerone phosphate + D-Glyceraldehyde 3-phosphate (R01068, EC 4.1.2.13). Catalysed by fructose-bisphosphate aldolase, class II: fba (JLK41_02110).
6) D-Fructose 1,6-bisphosphate => D-Fructose 6-phosphate. D-Fructose 1,6-bisphosphate + H2O <=> D-Fructose 6-phosphate + Orthophosphate (R00762, EC 3.1.3.11). Catalysed by fructose-1,6-bisphosphatase I: JLK41_02415.
7) D-Fructose 6-phosphate + D-Glyceraldehyde 3-phosphate <=> D-Erythrose 4-phosphate + D-Xylulose 5-phosphate (R01067, EC 2.2.1.1). Catalysed by transketolase: tkt (JLK41_02085), JLK41_05905, JLK41_05910.
8) D-Erythrose 4-phosphate + Glycerone phosphate => Sedoheptulose 1,7-bisphosphate. Sedoheptulose 1,7-bisphosphate <=> Glycerone phosphate + D-Erythrose 4-phosphate (R01829, EC 4.1.2.13). Catalysed by fructose-bisphosphate aldolase, class II: fba.
9) From the product of step 7: D-Erythrose 4-phosphate + D-Fructose 6-phosphate => Sedoheptulose 7-phosphate + D-Glyceraldehyde 3-phosphate. Sedoheptulose 7-phosphate + D-Glyceraldehyde 3-phosphate <=> D-Erythrose 4-phosphate + D-Fructose 6-phosphate (R08575, EC 2.2.1.2). Catalysed by transaldolase: tal (JLK41_15540), tal (JLK41_24560).
10) From the product of step 8: Sedoheptulose 1,7-bisphosphate => Sedoheptulose 7-phosphate. Reaction R01845.
11) Sedoheptulose 7-phosphate + D-Glyceraldehyde 3-phosphate <=> D-Ribose 5-phosphate + D-Xylulose 5-phosphate (R01641, EC 2.2.1.1). Catalysed by transketolase: tkt, JLK41_05905, JLK41_05910.
12) D-Ribose 5-phosphate <=> D-Ribulose 5-phosphate (R01056, EC 5.3.1.6). Catalysed by ribose 5-phosphate isomerase A: rpiA (JLK41_23185).
13) From the product of step 11: D-Xylulose 5-phosphate => D-Ribulose 5-phosphate. D-Ribulose 5-phosphate <=> D-Xylulose 5-phosphate (R01529, EC 5.1.3.1). Catalysed by ribulose-phosphate 3-epimerase: rpe (JLK41_21885).
14) D-Ribulose 5-phosphate => D-Ribulose 1,5-bisphosphate. Reaction R01523.

## C4-dicarboxylic acid cycle, phosphoenolpyruvate carboxykinase type (module M00170, partly present)
1) Phosphoenolpyruvate => Oxaloacetate. Orthophosphate + Oxaloacetate <=> H2O + Phosphoenolpyruvate + CO2 (R00345, EC 4.1.1.31). Catalysed by phosphoenolpyruvate carboxylase: ppc (JLK41_18680).
2) Oxaloacetate <=> L-Aspartate. Reaction R00355.
3) L-Aspartate <=> Oxaloacetate. Reaction R00355.
4) Oxaloacetate => Phosphoenolpyruvate. ATP + Oxaloacetate <=> ADP + Phosphoenolpyruvate + CO2 (R00341, EC 4.1.1.49). Catalysed by phosphoenolpyruvate carboxykinase (ATP): JLK41_01790.

## Further reactions
- (S)-Malate <=> Pyruvate + CO2. (S)-Malate + NADP+ <=> Pyruvate + CO2 + NADPH + H+ (R00216, EC 1.1.1.40). Catalysed by malate dehydrogenase (oxaloacetate-decarboxylating)(NADP+): JLK41_02585.
